Organism: Cystobacter ferrugineus. Proteins placed by automatic annotation (unreviewed entries).

Member: phosphoenolpyruvate carboxykinase (GTP) (EC 4.1.1.32). Genes: pckG (BON30_43525, A0A1L9AWL2)
  oxaloacetate + GTP = phosphoenolpyruvate + GDP + CO2 [RHEA:10388]
Member: glucose-6-phosphate isomerase (EC 5.3.1.9). Genes: pgi (BON30_34810, A0A1L9B227)
  alpha-D-glucose 6-phosphate = beta-D-fructose 6-phosphate [RHEA:11816]
Member: triose-phosphate isomerase (EC 5.3.1.1). Genes: tpiA (BON30_12490, A0A1L9BCD4)
  D-glyceraldehyde 3-phosphate = dihydroxyacetone phosphate [RHEA:18585]

Pathway: gluconeogenesis (carbohydrate biosynthesis) in Cystobacter ferrugineus.
